Pathway: Carbon fixation pathways in prokaryotes - Mycobacterium ostraviense
KEGG pathway mot00720
Organism: Mycobacterium ostraviense (Prokaryotes > Bacteria > Actinomycetota > Mycobacterium)
Projected from a reference pathway through KEGG orthologs, so not all of it need apply to this organism.
Only part of this genome's gene assignments is listed here.
Class: Metabolism > Energy metabolism

Carbon fixation is an important pathway for autotrophs living in various environments. Plants and cyanobacteria fix CO2 as organic compounds using solar energy mainly by the reductive pentose phosphate cycle (also called Calvin cycle, Calvin-Benson cycle, or Calvin-Benson-Bassham cycle). There are, at least, five additional carbon fixation pathways known to exist in autotrophic bacteria and archaea, which differ in reducing compounds, energy source, and oxygen sensitivity of enzymes. (i) The reductive citric acid cycle (Arnon-Buchanan cycle) is found in microaerophiles and anaerobes, such as green sulfur bacteria. In one complete turn of this cycle, four molecules of CO2 are fixed by the enzymes that are sensitive to oxygen, resulting in the production of one molecule of oxaloacetate, which is itself an intermediate of the cycle. (ii) The reductive acetyl-CoA pathway (Wood-Ljungdahl pathway) is found in strictly anaerobic bacteria and archaea (Proteobacteria, Planctomycetes, Spirochaetes, and Euryarchaeota), some of which are methane-forming. A bifunctional enzyme, carbon monoxide dehydrogenase/acetyl-CoA synthase, catalyzes the reactions from CO2 to CO and from CO2 to a methyl group, and then to generate acetyl-CoA. (iii) The 3-hydroxypropionate bicycle is found in some green non-sulphur bacteria of the family Chloroflexaceae. In one complete turn of this bicycle, three molecules of bicarbonate are converted into one molecule of pyruvate. In addition, this bicycle provides the secondary benefit of useful intermediates for biosynthesis: acetyl-CoA, glyoxylate, and succinyl-CoA. (iv) The hydroxypropionate-hydroxybutyrate cycle is found in aerobic Crenarchaeota, Acidianus, Metallosphaera, and Sulfolobales. Some of the intermediates and the carboxylation reactions are the same as in the 3-hydroxypropionate bicycle. One complete turn of this cycle generates two molecules of acetyl-CoA, one of which is reutilized in the the cycle and the other is removed for cell material biosynthesis. (v) The dicarboxylate-hydroxybutyrate cycle was named after its intermediates: succinate (a kind of dicarboxylate) and hydroxybutyrate. This cycle has been found only in Ignicoccus hospitals, a strictly anaerobic hyperthermophilic archaea. Recent genome study suggests that this cycle may exist in Desulfurococcales (to which Ignicoccus belongs) and Thermoproteales (a taxon close to the origin of archaea). The first half of the cycle, from acetyl-CoA to succinate-CoA, corresponds to the reductive citric acid cycle and the latter half of the cycle, from succinate-CoA to two molecules of acetyl-CoA, corresponds to the hydroxypropionate-hydroxybutyrate cycle.

Phosphate acetyltransferase-acetate kinase pathway, acetyl-CoA => acetate (module M00579, complete in this genome):
1. Acetyl-CoA <=> Acetyl phosphate. Acetyl-CoA + Orthophosphate <=> CoA + Acetyl phosphate (R00230, EC 2.3.1.8). Catalysed by phosphate acetyltransferase: pta (LTS72_22450).
2. Acetyl phosphate <=> Acetate. ATP + Acetate <=> ADP + Acetyl phosphate (R00315, EC 2.7.2.1). Catalysed by acetate kinase: LTS72_22445.

Reductive citrate cycle (Arnon-Buchanan cycle) (module M00173, partly present):
1. Acetyl-CoA => Pyruvate. 2 Reduced ferredoxin + Acetyl-CoA + CO2 + 2 H+ <=> 2 Oxidized ferredoxin + Pyruvate + CoA (R01196, EC 1.2.7.11). Catalysed by 2-oxoglutarate/2-oxoacid ferredoxin oxidoreductase subunit alpha: LTS72_05800; 2-oxoglutarate/2-oxoacid ferredoxin oxidoreductase subunit beta: LTS72_05805.
2. Pyruvate => Phosphoenolpyruvate. ATP + Pyruvate + H2O <=> AMP + Phosphoenolpyruvate + Orthophosphate (R00199, EC 2.7.9.2). Catalysed by pyruvate, water dikinase: ppsA (LTS72_07500). Alternatively: ATP + Pyruvate + Orthophosphate <=> AMP + Phosphoenolpyruvate + Diphosphate (R00206, EC 2.7.9.1). Catalysed by pyruvate, orthophosphate dikinase: LTS72_03540.
3. Phosphoenolpyruvate => Oxaloacetate. Orthophosphate + Oxaloacetate <=> H2O + Phosphoenolpyruvate + CO2 (R00345, EC 4.1.1.31). Catalysed by phosphoenolpyruvate carboxylase: ppc (LTS72_13125).
Alternative to steps 2-3: Pyruvate => Oxaloacetate. ATP + Pyruvate + HCO3- <=> ADP + Orthophosphate + Oxaloacetate (R00344, EC 6.4.1.1). Catalysed by pyruvate carboxylase: LTS72_16390.
4. Oxaloacetate => (S)-Malate. (S)-Malate + NAD+ <=> Oxaloacetate + NADH + H+ (R00342, EC 1.1.1.37). Catalysed by malate dehydrogenase: LTS72_04315.
5. (S)-Malate <=> Fumarate. (S)-Malate <=> Fumarate + H2O (R01082, EC 4.2.1.2). Catalysed by fumarate hydratase, class II: LTS72_03345.
6. Fumarate <=> Succinate. Quinone + Succinate <=> Hydroquinone + Fumarate (R02164, EC 1.3.5.1). Catalysed by succinate dehydrogenase flavoprotein subunit: sdhA (LTS72_19505), LTS72_23375; succinate dehydrogenase iron-sulfur subunit: LTS72_19510, LTS72_23380; succinate dehydrogenase cytochrome b subunit: sdhC (LTS72_19495); succinate dehydrogenase membrane anchor subunit: LTS72_19500.
7. Succinate => Succinyl-CoA. ATP + Succinate + CoA <=> ADP + Orthophosphate + Succinyl-CoA (R00405, EC 6.2.1.5). Catalysed by succinyl-CoA synthetase alpha subunit: sucD (LTS72_02435); succinyl-CoA synthetase beta subunit: sucC (LTS72_02430).
8. Succinyl-CoA => 2-Oxoglutarate. 2 Reduced ferredoxin + Succinyl-CoA + CO2 + 2 H+ <=> 2 Oxidized ferredoxin + 2-Oxoglutarate + CoA (R01197, EC 1.2.7.11, 1.2.7.3). Catalysed by 2-oxoglutarate/2-oxoacid ferredoxin oxidoreductase subunit alpha: LTS72_05800; 2-oxoglutarate/2-oxoacid ferredoxin oxidoreductase subunit beta: LTS72_05805.
9. 2-Oxoglutarate => Isocitrate. Reaction R00267.
10. Isocitrate => cis-Aconitate. Reaction R01900.
11. cis-Aconitate => Citrate. Reaction R01325.
12. Citrate => (3S)-Citryl-CoA. Reaction R01322.
13. (3S)-Citryl-CoA => Oxaloacetate + Acetyl-CoA. Reaction R00354.

Further reactions:
Acetyl-CoA => Malonyl-CoA. ATP + Acetyl-CoA + HCO3- <=> ADP + Orthophosphate + Malonyl-CoA (R00742, EC 6.4.1.2). Catalysed by acetyl-CoA carboxylase biotin carboxyl carrier protein: LTS72_18610.
(S)-Methylmalonyl-CoA => (R)-Methylmalonyl-CoA. (R)-Methylmalonyl-CoA <=> (S)-Methylmalonyl-CoA (R02765, EC 5.1.99.1). Catalysed by methylmalonyl-CoA/ethylmalonyl-CoA epimerase: mce (LTS72_04955).
(R)-Methylmalonyl-CoA <=> Succinyl-CoA (R00833, EC 5.4.99.2). Catalysed by methylmalonyl-CoA mutase: scpA (LTS72_12810), mutA (LTS72_12815); methylmalonyl-CoA mutase, N-terminal domain: LTS72_01230; methylmalonyl-CoA mutase, C-terminal domain: LTS72_01235.
Acetoacetyl-CoA => Acetyl-CoA. 2 Acetyl-CoA <=> CoA + Acetoacetyl-CoA (R00238, EC 2.3.1.16, 2.3.1.9). Catalysed by acetyl-CoA C-acetyltransferase: LTS72_00055, LTS72_01325, LTS72_01915, LTS72_02225, LTS72_03215, LTS72_04960, LTS72_05115, LTS72_10510, LTS72_23410, LTS72_27985, LTS72_28060.
Acetate => Acetyl-CoA. ATP + Acetate + CoA <=> AMP + Diphosphate + Acetyl-CoA (R00235, EC 6.2.1.1). Catalysed by acetyl-CoA synthetase: acsA (LTS72_07015), acs (LTS72_27265).

Modules complete in this genome:
Phosphate acetyltransferase-acetate kinase pathway, acetyl-CoA => acetate (M00579)
